NAD(+) biosynthesis in Tenebrionibacter intestinalis

Class: Cofactor biosynthesis. Proteins placed by automatic annotation (unreviewed entries).

Sub-pathway: iminoaspartate from L-aspartate (dehydrogenase route)
Step 1 of 1: aspartate dehydrogenase (EC 1.4.1.21). Genes: nadX (JJB97_16115, A0A8K0V3J3)
  L-aspartate + NADP(+) + H2O = oxaloacetate + NH4(+) + NADPH + H(+) [RHEA:11784]
  L-aspartate + NAD(+) + H2O = oxaloacetate + NH4(+) + NADH + H(+) [RHEA:11788]

Sub-pathway: iminoaspartate from L-aspartate (oxidase route)
Step 1 of 1: L-aspartate oxidase (EC 1.4.3.16). Genes: nadB (JJB97_14955, A0A8K0V343)
  L-aspartate + O2 = iminosuccinate + H2O2 [RHEA:25876]

Sub-pathway: nicotinate D-ribonucleotide from nicotinate
Step 1 of 1: nicotinate phosphoribosyltransferase (EC 6.3.4.21). Genes: pncB (JJB97_13400, A0A8K0V2J6)
  5-phospho-alpha-D-ribose 1-diphosphate + nicotinate + ATP + H2O = nicotinate beta-D-ribonucleotide + ADP + phosphate + diphosphate [RHEA:36163]

Sub-pathway: deamido-NAD(+) from nicotinate D-ribonucleotide
Step 1 of 1: nicotinate-nucleotide adenylyltransferase (EC 2.7.7.18). Genes: nadD (JJB97_04825, A0A8K0V0N0)
  nicotinate beta-D-ribonucleotide + ATP + H(+) = deamido-NAD(+) + diphosphate [RHEA:22860]

Sub-pathway: NAD(+) from deamido-NAD(+) (ammonia route)
Step 1 of 1: NAD(+) synthase (EC 6.3.1.5). Genes: nadE (JJB97_02550, A0A8K0UZG1)
  deamido-NAD(+) + NH4(+) + ATP = AMP + diphosphate + NAD(+) + H(+) [RHEA:21188]

Sub-pathway: quinolinate from iminoaspartate
Step 1 of 1: quinolinate synthase (EC 2.5.1.72). Genes: nadA (JJB97_04000, A0A8K0V0S8)
  iminosuccinate + dihydroxyacetone phosphate = quinolinate + phosphate + 2 H2O + H(+) [RHEA:25888]

Not placed at a step:
Other members. Genes: nadC (JJB97_01275, A0A8K0V4F6)
